Wybutosine-tRNA(Phe) biosynthesis in Verticillium alfalfae VaMs.102

Class: tRNA modification. Proteins placed by automatic annotation (unreviewed entries).

Member: tRNA 4-demethylwyosine synthase (AdoMet-dependent) (EC 4.1.3.44). Genes: VDBG_00924 (C9S7T0)
  N(1)-methylguanosine(37) in tRNA(Phe) + pyruvate + S-adenosyl-L-methionine = 4-demethylwyosine(37) in tRNA(Phe) + 5'-deoxyadenosine + L-methionine + CO2 + H2O [RHEA:36347]
Member: tRNA(Phe) [7-(3-amino-3-carboxypropyl)wyosine(37)-O]-methyltransferase (EC 2.1.1.290); tRNA(Phe) {7-[3-amino-3-(methoxycarbonyl)propyl]wyosine(37)-N}-methoxycarbonyltransferase (EC 2.3.1.231). Genes: VDBG_03418 (C9SE85)
  7-[(3S)-3-amino-3-carboxypropyl]wyosine(37) in tRNA(Phe) + S-adenosyl-L-methionine = 7-[(3S)-(3-amino-3-methoxycarbonyl)propyl]wyosine(37) in tRNA(Phe) + S-adenosyl-L-homocysteine [RHEA:36903]
  7-[(3S)-(3-amino-3-methoxycarbonyl)propyl]wyosine(37) in tRNA(Phe) + S-adenosyl-L-methionine + CO2 = wybutosine(37) in tRNA(Phe) + S-adenosyl-L-homocysteine + 2 H(+) [RHEA:37119]
